Pathway: Carbon fixation pathways in prokaryotes - Massilia oculi
KEGG pathway mtim00720
Organism: Massilia oculi (Prokaryotes > Bacteria > Betaproteobacteria > Massilia)
Derived from the reference map by orthology, which does not show that the pathway is active here.
Class: Metabolism > Energy metabolism

Phosphate acetyltransferase-acetate kinase pathway, acetyl-CoA => acetate (module M00579, complete in this genome)
(1) Acetyl-CoA <=> Acetyl phosphate. Acetyl-CoA + Orthophosphate <=> CoA + Acetyl phosphate (R00230, EC 2.3.1.8). Catalysed by phosphate acetyltransferase: DIR46_22180, DIR46_04155.
(2) Acetyl phosphate <=> Acetate. ATP + Acetate <=> ADP + Acetyl phosphate (R00315, EC 2.7.2.1). Catalysed by acetate kinase: DIR46_22185, DIR46_04150.

Reductive citrate cycle (Arnon-Buchanan cycle) (module M00173, partly present)
(1) Acetyl-CoA => Pyruvate. Reaction R01196 or R10866. No gene is listed for this step.
(2) Pyruvate => Phosphoenolpyruvate. ATP + Pyruvate + H2O <=> AMP + Phosphoenolpyruvate + Orthophosphate (R00199, EC 2.7.9.2). Catalysed by pyruvate, water dikinase: DIR46_24490.
(3) Phosphoenolpyruvate => Oxaloacetate. Reaction R00345. No gene is listed for this step.
(4) Oxaloacetate => (S)-Malate. (S)-Malate + NAD+ <=> Oxaloacetate + NADH + H+ (R00342, EC 1.1.1.37). Catalysed by malate dehydrogenase: DIR46_20705.
(5) (S)-Malate <=> Fumarate. (S)-Malate <=> Fumarate + H2O (R01082, EC 4.2.1.2). Catalysed by fumarate hydratase, class I: DIR46_07035; fumarate hydratase, class II: fumC (DIR46_06295).
(6) Fumarate <=> Succinate. Quinone + Succinate <=> Hydroquinone + Fumarate (R02164, EC 1.3.5.1). Catalysed by succinate dehydrogenase flavoprotein subunit: DIR46_20725; succinate dehydrogenase iron-sulfur subunit: sdhB (DIR46_20730); succinate dehydrogenase cytochrome b subunit: sdhC (DIR46_20715); succinate dehydrogenase membrane anchor subunit: sdhD (DIR46_20720).
(7) Succinate => Succinyl-CoA. ATP + Succinate + CoA <=> ADP + Orthophosphate + Succinyl-CoA (R00405, EC 6.2.1.5). Catalysed by succinyl-CoA synthetase alpha subunit: DIR46_16100; succinyl-CoA synthetase beta subunit: DIR46_16095.
(8) Succinyl-CoA => 2-Oxoglutarate. Reaction R01197. No gene is listed for this step.
(9) 2-Oxoglutarate => Isocitrate. Isocitrate + NADP+ <=> 2-Oxoglutarate + CO2 + NADPH + H+ (R00267, EC 1.1.1.42). Catalysed by isocitrate dehydrogenase: DIR46_05490, DIR46_05520.
(10) Isocitrate => cis-Aconitate. Isocitrate <=> cis-Aconitate + H2O (R01900, EC 4.2.1.3). Catalysed by aconitate hydratase: acnA (DIR46_20690).
(11) cis-Aconitate => Citrate. Citrate <=> cis-Aconitate + H2O (R01325, EC 4.2.1.3). Catalysed by aconitate hydratase: acnA.
(12) Citrate => (3S)-Citryl-CoA. Reaction R01322. No gene is listed for this step.
(13) (3S)-Citryl-CoA => Oxaloacetate + Acetyl-CoA. Reaction R00354. No gene is listed for this step.

Further reactions
* Acetyl-CoA => Malonyl-CoA. ATP + Acetyl-CoA + HCO3- <=> ADP + Orthophosphate + Malonyl-CoA (R00742, EC 6.4.1.2). Catalysed by acetyl-CoA carboxylase, biotin carboxylase subunit: accC (DIR46_17135); acetyl-CoA carboxylase carboxyl transferase subunit alpha: DIR46_03405; acetyl-CoA carboxylase carboxyl transferase subunit beta: DIR46_20440; acetyl-CoA carboxylase biotin carboxyl carrier protein: DIR46_17140.
* Acetoacetyl-CoA => Acetyl-CoA. 2 Acetyl-CoA <=> CoA + Acetoacetyl-CoA (R00238, EC 2.3.1.9). Catalysed by acetyl-CoA C-acetyltransferase: DIR46_14210, DIR46_13290.
* 10-Formyltetrahydrofolate => 5,10-Methenyltetrahydrofolate. 5,10-Methenyltetrahydrofolate + H2O <=> 10-Formyltetrahydrofolate + H+ (R01655, EC 3.5.4.9). Catalysed by methylenetetrahydrofolate dehydrogenase (NADP+) / methenyltetrahydrofolate cyclohydrolase: DIR46_18615.
* 5,10-Methenyltetrahydrofolate => 5,10-Methylenetetrahydrofolate. 5,10-Methylenetetrahydrofolate + NADP+ <=> 5,10-Methenyltetrahydrofolate + NADPH (R01220, EC 1.5.1.5). Catalysed by methylenetetrahydrofolate dehydrogenase (NADP+) / methenyltetrahydrofolate cyclohydrolase: DIR46_18615.
* 5,10-Methylenetetrahydrofolate => 5-Methyltetrahydrofolate. 5-Methyltetrahydrofolate + NAD+ <=> 5,10-Methylenetetrahydrofolate + NADH + H+ (R07168, EC 1.5.1.54). Catalysed by methylenetetrahydrofolate reductase (NADH): metF (DIR46_12510).
* Acetate => Acetyl-CoA. ATP + Acetate + CoA <=> AMP + Diphosphate + Acetyl-CoA (R00235, EC 6.2.1.1). Catalysed by acetyl-CoA synthetase: acs (DIR46_07025), DIR46_23600.

Modules complete in this genome
* Phosphate acetyltransferase-acetate kinase pathway, acetyl-CoA => acetate (M00579)
